UMP biosynthesis via de novo pathway in Botrytis porri

Class: Pyrimidine metabolism. Proteins placed by automatic annotation (unreviewed entries).

Sub-pathway: (S)-dihydroorotate from bicarbonate
Step 2 of 3: aspartate carbamoyltransferase (EC 2.1.3.2); carbamoyl-phosphate synthase (glutamine-hydrolyzing) (EC 6.3.5.5); carbamoyl-phosphate synthase (ammonia) (EC 6.3.4.16); glutaminase (EC 3.5.1.2). Genes: BPOR_0275g00110 (A0A4Z1KMQ9)
  carbamoyl phosphate + L-aspartate = N-carbamoyl-L-aspartate + phosphate + H(+) [RHEA:20013]
  hydrogencarbonate + L-glutamine + 2 ATP + H2O = carbamoyl phosphate + L-glutamate + 2 ADP + phosphate + 2 H(+) [RHEA:18633]
  hydrogencarbonate + NH4(+) + 2 ATP = carbamoyl phosphate + 2 ADP + phosphate + 2 H(+) [RHEA:18029]
  L-glutamine + H2O = L-glutamate + NH4(+) [RHEA:15889]

Sub-pathway: UMP from orotate
Step 1 of 2: orotate phosphoribosyltransferase (EC 2.4.2.10). Genes: BPOR_0027g00100 (A0A4Z1L438)
  orotidine 5'-phosphate + diphosphate = orotate + 5-phospho-alpha-D-ribose 1-diphosphate [RHEA:10380]

Not placed at a step:
Member: dihydroorotate oxidase (fumarate) (EC 1.3.98.1). Genes: BPOR_0581g00060 (A0A4Z1KEJ8)
  (S)-dihydroorotate + fumarate = orotate + succinate [RHEA:30059]
Other members. Genes: BPOR_0204g00010 (A0A4Z1KRJ6), BPOR_0063g00180 (A0A4Z1L1A3)
